Organism: Iodobacter fluviatilis. Proteins placed by automatic annotation (unreviewed entries).

Sub-pathway: glutaryl-CoA from L-lysine
Step 6 of 6: dihydrolipoyllysine-residue succinyltransferase (EC 2.3.1.61). Genes: C1H71_15615 (A0A7G3GBW1)
  N(6)-[(R)-dihydrolipoyl]-L-lysyl-[protein] + succinyl-CoA = N(6)-[(R)-S(8)-succinyldihydrolipoyl]-L-lysyl-[protein] + CoA [RHEA:15213]

Pathway: L-lysine degradation via saccharopine pathway (amino-acid degradation) in Iodobacter fluviatilis.
